Organism: Ananas comosus
Source: MapMan bin assignment (PLAZA 5.0)

Genes assigned to this bin (1):
- Aco011166

MapMan bin: Coenzyme metabolism > iron-sulfur cluster assembly machinery > mitochondrial ISC system > export machinery > transport protein (ATM)
Identifier: 7.11.2.3.1
Parent bin: Coenzyme metabolism > iron-sulfur cluster assembly machinery > mitochondrial ISC system > export machinery
